MapMan bin: Cell cycle organisation > organelle division
Species: Carica papaya
Database: MapMan bin assignment (PLAZA 5.0)
Identifier: 13.6
Parent bin: Cell cycle organisation
Child terms with annotated genes: Cell cycle organisation > organelle division > plastid division (32); Cell cycle organisation > organelle division > mitochondrion and peroxisome division (10)

Cell cycle organisation > organelle division > plastid division (32):
Cpa.g.sc3.458 Cpa.g.sc85.118 Cpa.g.sc97.100 Cpa.g.sc107.105 Cpa.g.c38803 Cpa.g.sc3.45 Cpa.g.sc12.232 Cpa.g.sc62.97 Cpa.g.c44851 Cpa.g.sc282.9 Cpa.g.sc138.6 Cpa.g.sc166.18 Cpa.g.c40876 Cpa.g.sc166.17 Cpa.g.sc52.38 Cpa.g.sc8.81 Cpa.g.sc346.3 Cpa.g.sc26.148 Cpa.g.sc33.102 Cpa.g.sc63.26 Cpa.g.sc1.80 Cpa.g.c44243 Cpa.g.c40412 Cpa.g.c30366.3 Cpa.g.sc2.85
Cpa.g.sc36.25 Cpa.g.sc150.15 Cpa.g.sc63.25 Cpa.g.sc140.23 Cpa.g.sc194.12 Cpa.g.sc26.149 Cpa.g.sc74.56

Cell cycle organisation > organelle division > mitochondrion and peroxisome division (10):
- Cpa.g.sc64.60
- Cpa.g.sc50.80
- Cpa.g.sc20.21
- Cpa.g.sc195.17
- Cpa.g.sc44.108
- Cpa.g.sc104.92
- Cpa.g.sc55.20
- Cpa.g.c46803
- Cpa.g.sc5.202
- Cpa.g.sc18.192
